7-cyano-7-deazaguanine biosynthesis in Adhaeribacter pallidiroseus

Class: Purine metabolism. Proteins placed by automatic annotation (unreviewed entries).

Member: 6-carboxytetrahydropterin synthase (EC 4.1.2.50). Genes: queD (AHMF7616_00346, A0A369QA36), AHMF7616_02976 (A0A369QHH0)
  7,8-dihydroneopterin 3'-triphosphate + H2O = 6-carboxy-5,6,7,8-tetrahydropterin + triphosphate + acetaldehyde + 2 H(+) [RHEA:27966]
Member: 7-carboxy-7-deazaguanine synthase (EC 4.3.99.3). Genes: queE (AHMF7616_02353, A0A369QJE6)
  6-carboxy-5,6,7,8-tetrahydropterin + H(+) = 7-carboxy-7-carbaguanine + NH4(+) [RHEA:27974]
